# Amino acid metabolism > biosynthesis > aspartate family

Organism: Brassica oleracea
Source: MapMan bin assignment (PLAZA 5.0)

Amino acid metabolism > biosynthesis > aspartate family > asparagine (12):
- BolC1t04781H
- BolC3t13025H
- BolC3t13126H
- BolC3t17861H
- BolC3t18378H
- BolC3t19426H
- BolC3t19428H
- BolC5t33783H
- BolC9t54125H
- BolC9t59312H
- BolC9t59632H
- BolSC21t60298H

Amino acid metabolism > biosynthesis > aspartate family > aspartate-derived amino acids (89):
BolC1t00924H, BolC1t01351H, BolC1t01354H, BolC1t02784H, BolC1t03003H, BolC1t03114H, BolC1t03890H, BolC1t04330H, BolC1t04332H, BolC2t06545H, BolC2t06698H, BolC2t06747H, BolC2t06855H, BolC2t07754H, BolC2t07923H, BolC2t08245H, BolC2t08304H, BolC2t09082H, BolC2t10470H, BolC3t13114H, BolC3t13242H, BolC3t13487H, BolC3t13662H, BolC3t14478H, BolC3t15285H,
BolC3t16244H, BolC3t16328H, BolC3t17345H, BolC3t17351H, BolC3t18081H, BolC3t18958H, BolC3t18959H, BolC3t19986H, BolC3t20826H, BolC3t20939H, BolC3t21220H, BolC3t21259H, BolC3t21260H, BolC4t22264H, BolC4t22652H, BolC4t23087H, BolC4t23345H, BolC4t24529H, BolC4t24720H, BolC4t24956H, BolC4t25094H, BolC4t27619H, BolC4t28586H, BolC4t28662H, BolC5t29574H,
BolC5t29575H, BolC5t30019H, BolC5t30247H, BolC5t31779H, BolC5t32780H, BolC5t33114H, BolC5t33230H, BolC5t34982H, BolC5t35117H, BolC6t35561H, BolC6t35625H, BolC6t37342H, BolC6t37717H, BolC7t41016H, BolC7t41385H, BolC7t41694H, BolC7t44026H, BolC7t44058H, BolC7t46771H, BolC8t48968H, BolC8t48969H, BolC8t49319H, BolC8t50083H, BolC8t50494H, BolC8t50852H,
BolC8t50992H, BolC8t51171H, BolC8t51372H, BolC8t52095H, BolC8t52449H, BolC9t54222H, BolC9t54359H, BolC9t54645H, BolC9t55505H, BolC9t57268H, BolC9t58371H, BolC9t58753H, BolC9t59219H, BolC9t59326H

Identifier: 4.1.2
Parent bin: Amino acid metabolism > biosynthesis
Child terms with annotated genes: Amino acid metabolism > biosynthesis > aspartate family > asparagine (12); Amino acid metabolism > biosynthesis > aspartate family > aspartate-derived amino acids (89)
